Valine, leucine and isoleucine degradation in uncultured Gardnerella sp.
Subsystem of 293424.15 (emmamglass/bacterialvaginosis_interactions), a genome-scale metabolic model of uncultured Gardnerella sp.. It holds 4 reactions and 3 genes.
The model file names no subsystems; reactions are grouped by the subsystem or pathway that their identifiers have in BiGG, VMH, KEGG or MetaCyc, so a group may be only a fragment of its pathway.
The model names genes by KEGG entries, such as gvh:HMPREF9231_0304. These are probably homologs, not this organism's own genes.

reaction | equation | compartment | EC | gene rule | PMID
Propionyl-Coa Carboxylase | Propionyl-CoA + H2CO3 + ATP -> D-methylmalonyl-CoA + ADP + Phosphate + H+ | cytosol | 6.4.1.3 | gvh:HMPREF9231_0304 or gva:HMPREF0424_1199 | -
Valine Transaminase | 2-Oxoglutarate + L-Valine <-> L-Glutamate + 3-Methyl-2-oxobutanoate | cytosol | 2.6.1.42, 2.6.1.6 | gva:HMPREF0424_0858 | -
Isoleucine Transaminase | L-Isoleucine + 2-Oxoglutarate <-> 3MOP + L-Glutamate | cytosol | 2.6.1.42 | gva:HMPREF0424_0858 | -
BRANCHED-CHAINAMINOTRANSFERLEU-RXN | L-Leucine + 2-Oxoglutarate <-> 4MOP + L-Glutamate | cytosol | 2.6.1.42, 2.6.1.6, 2.6.1.67 | gva:HMPREF0424_0858 | -